Pathway: Nucleotide excision repair - Shewanella loihica
KEGG pathway slo03420
Organism: Shewanella loihica (Prokaryotes > Bacteria > other Gammaproteobacteria > Shewanella)
The steps and any description are KEGG's general ones. This genome's genes are matched to them by orthology.
Class: Genetic Information Processing > Replication and repair

[Genes]
  Shew_1630: transcription-repair coupling factor [K03723; EC 5.6.2.4]
  Shew_0533: Excinuclease ABC subunit A [K03701]
  Shew_2064: Excinuclease ABC subunit B [K03702]
  Shew_1825: Excinuclease ABC subunit C [K03703]
  Shew_1264: UvrD/REP helicase [K03657; EC 5.6.2.4]
  Shew_3385: ATP-dependent DNA helicase UvrD [K03657; EC 5.6.2.4]
  Shew_3714: DNA polymerase I [K02335; EC 2.7.7.7]
  Shew_2377: DNA ligase, NAD-dependent [K01972; EC 6.5.1.2]
